Galactose metabolism in Erysiphe necator

Class: Carbohydrate metabolism. Proteins placed by automatic annotation (unreviewed entries).

Member: galactokinase (EC 2.7.1.6). Genes: EV44_g1693 (A0A0B1PBG6)
  alpha-D-galactose + ATP = alpha-D-galactose 1-phosphate + ADP + H(+) [RHEA:13553]
Member: UDP-glucose--hexose-1-phosphate uridylyltransferase (EC 2.7.7.12). Genes: EV44_g2795 (A0A0B1PB90)
  alpha-D-galactose 1-phosphate + UDP-alpha-D-glucose = alpha-D-glucose 1-phosphate + UDP-alpha-D-galactose [RHEA:13989]
Member: UDP-glucose 4-epimerase (EC 5.1.3.2). Genes: EV44_g0777 (A0A0B1PF13)
  UDP-alpha-D-glucose = UDP-alpha-D-galactose [RHEA:22168]
